Organism: Triticum aestivum
Source: MapMan bin assignment (PLAZA 5.0)

Genes assigned to this bin (7):
LOC123166711, TraesCS7B03G0258000, TraesCS4B03G0518900, LOC123043992, LOC123051861, LOC123153198, LOC123187745

MapMan bin: RNA processing > pre-mRNA splicing > spliceosome-associated non-snRNP MOS4-associated complex (MAC) > associated components > component SYF1/MAC9
Identifier: 16.2.5.2.5
Parent bin: RNA processing > pre-mRNA splicing > spliceosome-associated non-snRNP MOS4-associated complex (MAC) > associated components
